RNA biosynthesis > transcriptional regulation > C2C2 transcription factor superfamily > GATA trancription factor families > transcription factor (C-GATA)
Cucumis sativus, MapMan bin assignment (MapMan store resource 536)

Identifier: 15.5.1.3.2
Parent bin: RNA biosynthesis > transcriptional regulation > C2C2 transcription factor superfamily > GATA trancription factor families

Genes assigned to this bin (4):
- csav3_2g030180
- csav3_7g006810
- csav3_2g030170
- csav3_7g033740
